A KEGG organism pathway
Organism: Saccharothrix camelliae (Prokaryotes > Bacteria > Actinomycetota > Saccharothrix)
Projected from a reference pathway through KEGG orthologs, so not all of it need apply to this organism.
Only part of this genome's gene assignments is listed here.

Reactions
3-Phospho-D-glyceroyl phosphate => D-Glyceraldehyde 3-phosphate. D-Glyceraldehyde 3-phosphate + Orthophosphate + NAD+ <=> 3-Phospho-D-glyceroyl phosphate + NADH + H+ (R01061, EC 1.2.1.12). Catalysed by glyceraldehyde 3-phosphate dehydrogenase (phosphorylating): gap (AB0F89_18385).
D-Glyceraldehyde 3-phosphate <=> Glycerone phosphate (R01015, EC 5.3.1.1). Catalysed by triosephosphate isomerase (TIM): tpiA (AB0F89_18395).
D-Fructose 1,6-bisphosphate => D-Fructose 6-phosphate. D-Fructose 1,6-bisphosphate + H2O <=> D-Fructose 6-phosphate + Orthophosphate (R00762, EC 3.1.3.11). Catalysed by fructose-1,6-bisphosphatase II: glpX (AB0F89_03140).

The pathway described above: Carbon fixation in photosynthetic organisms - Saccharothrix camelliae
KEGG pathway scah00710
Class: Metabolism > Energy metabolism
